Clusters of the STRING functional association network
Organism: Panicum hallii var. hallii

Rhomboid family: GQ55_8G076200, GQ55_6G279600, GQ55_5G058600, GQ55_3G072300, GQ55_2G277500
Mixed, incl. Ligated ion channel L-glutamate- and glycine-binding site, and G-box binding protein MFMR: GQ55_5G084000, GQ55_4G193900, GQ55_4G371000, GQ55_3G165600, GQ55_2G263000
Mixed, incl. Nonaspanin (TM9SF), and Lung seven transmembrane receptor: GQ55_9G144600, GQ55_9G416300, GQ55_9G486400, GQ55_9G549000, GQ55_9G586100, GQ55_8G196900, GQ55_7G015000, GQ55_6G043200, GQ55_6G107100, GQ55_6G239100, GQ55_5G539900, GQ55_4G093600, GQ55_2G267900, GQ55_2G313800, GQ55_2G376000, GQ55_2G432500, GQ55_1G368300, GQ55_1G368400, GQ55_1G423800
Nonaspanin (TM9SF), and Phospholipid methyltransferase: GQ55_9G144600, GQ55_9G416300, GQ55_9G486400, GQ55_9G549000, GQ55_8G196900, GQ55_7G015000, GQ55_6G043200, GQ55_6G107100, GQ55_6G239100, GQ55_1G368300, GQ55_1G368400, GQ55_1G423800
Mixed, incl. Phospholipid methyltransferase , and Lung seven transmembrane receptor: GQ55_9G144600, GQ55_9G416300, GQ55_9G486400, GQ55_8G196900, GQ55_7G015000, GQ55_6G239100
Mixed, incl. CutA1 divalent ion tolerance protein, and Clathrin-coated vesicle cargo loading: GQ55_9G586100, GQ55_5G539900, GQ55_4G093600, GQ55_2G267900, GQ55_2G313800, GQ55_2G376000, GQ55_2G432500
Mixed, incl. Cellular response to iron ion starvation, and Vacuolar import/degradation Vid27: GQ55_9G083500, GQ55_9G213800, GQ55_9G432100, GQ55_9G501900, GQ55_7G100900, GQ55_7G111000, GQ55_7G110900, GQ55_6G180100, GQ55_5G015500, GQ55_5G199800, GQ55_3G095000, GQ55_3G132600, GQ55_3G180100, GQ55_2G069600, GQ55_2G388500, GQ55_1G057600, GQ55_1G349900, GQ55_1G392200, GQ55_1G418000
Mixed, incl. Hemerythrin-like, and Response to iron ion starvation: GQ55_9G083500, GQ55_9G432100, GQ55_9G501900, GQ55_7G100900, GQ55_7G111000, GQ55_7G110900, GQ55_6G180100, GQ55_5G015500, GQ55_5G199800, GQ55_3G180100, GQ55_2G069600, GQ55_2G388500, GQ55_1G349900
Mixed, incl. Hemerythrin-like, and CGLD27-like: GQ55_9G083500, GQ55_9G432100, GQ55_9G501900, GQ55_5G199800, GQ55_3G180100, GQ55_2G388500, GQ55_1G349900
Mixed, incl. Regulation of siderophore biosynthetic process, and Sulfate transmembrane transport: GQ55_7G100900, GQ55_7G111000, GQ55_7G110900, GQ55_6G180100, GQ55_5G015500
Cullin family protein binding, and Cullin: GQ55_9G030700, GQ55_9G236300, GQ55_9G341300, GQ55_9G616200, GQ55_9G648900, GQ55_8G017200, GQ55_8G154400, GQ55_7G142500, GQ55_6G047500, GQ55_6G167800, GQ55_6G204500, GQ55_5G026700, GQ55_5G339600, GQ55_5G417500, GQ55_5G507500, GQ55_5G508700, GQ55_4G048300, GQ55_4G056500, GQ55_4G201300, GQ55_4G280300, GQ55_4G303700, GQ55_4G362100, GQ55_4G371500, GQ55_3G016300, GQ55_3G113000, GQ55_3G257300, GQ55_3G282700, GQ55_2G134800, GQ55_2G136600, GQ55_2G214700, GQ55_2G330800, GQ55_2G337900, GQ55_2G338200, GQ55_2G392800, GQ55_2G440000, GQ55_2G440200, GQ55_2G439900, GQ55_2G440300, GQ55_2G444300, GQ55_1G339400, GQ55_1G344200, GQ55_1G358800, GQ55_1G372500
Vacuolar import/degradation Vid27, and Cellular response to iron ion starvation: GQ55_9G213800, GQ55_3G132600, GQ55_1G057600, GQ55_1G392200, GQ55_1G418000
Lupus La protein, and Multi antimicrobial extrusion protein DinF-like: GQ55_9G177400, GQ55_5G390300, GQ55_2G002200, GQ55_2G345600, GQ55_1G086800
Mixed, incl. Double-stranded RNA binding, and STAR protein, homodimerisation region: GQ55_9G035200, GQ55_9G057000, GQ55_9G120300, GQ55_9G205200, GQ55_9G209300, GQ55_1G182100, GQ55_7G147800, GQ55_7G336800, GQ55_6G121000, GQ55_6G130800, GQ55_6G274300, GQ55_5G065500, GQ55_5G113900, GQ55_5G140100, GQ55_5G427300, GQ55_4G036600, GQ55_4G065800, GQ55_4G103400, GQ55_4G129100, GQ55_3G228000, GQ55_2G031400, GQ55_2G259100, GQ55_2G258900, GQ55_2G259000, GQ55_2G261300, GQ55_2G362200, GQ55_1G015000, GQ55_1G070900, GQ55_1G157600, GQ55_1G368800
Mixed, incl. Double-stranded RNA binding, and STAR protein, homodimerisation region: GQ55_9G120300, GQ55_9G205200, GQ55_9G209300, GQ55_1G182100, GQ55_7G147800, GQ55_7G336800, GQ55_6G121000, GQ55_6G130800, GQ55_6G274300, GQ55_5G065500, GQ55_5G113900, GQ55_5G427300, GQ55_4G036600, GQ55_4G065800, GQ55_4G103400, GQ55_3G228000, GQ55_2G259100, GQ55_2G258900, GQ55_2G259000, GQ55_2G261300, GQ55_2G362200, GQ55_1G015000, GQ55_1G157600, GQ55_1G368800
Double-stranded RNA binding, and STAR protein, homodimerisation region: GQ55_9G205200, GQ55_9G209300, GQ55_1G182100, GQ55_7G147800, GQ55_7G336800, GQ55_6G121000, GQ55_5G065500, GQ55_5G113900, GQ55_5G427300, GQ55_4G036600, GQ55_4G065800, GQ55_4G103400, GQ55_3G228000, GQ55_2G259100, GQ55_2G258900, GQ55_2G259000, GQ55_2G261300, GQ55_2G362200, GQ55_1G157600
Mixed, incl. Adenosine deaminase/editase, and Matrin/U1-C-like, C2H2-type zinc finger: GQ55_9G205200, GQ55_9G209300, GQ55_7G147800, GQ55_7G336800, GQ55_5G427300, GQ55_2G259100, GQ55_2G259000, GQ55_2G261300, GQ55_2G362200, GQ55_1G157600
Mixed, incl. Cullin family protein binding, and Cullin: GQ55_9G030700, GQ55_9G236300, GQ55_9G616200, GQ55_9G648900, GQ55_7G142500, GQ55_6G047500, GQ55_6G167800, GQ55_6G204500, GQ55_5G026700, GQ55_5G339600, GQ55_5G417500, GQ55_5G507500, GQ55_5G508700, GQ55_4G056500, GQ55_4G201300, GQ55_4G280300, GQ55_4G303700, GQ55_4G362100, GQ55_4G371500, GQ55_3G016300, GQ55_3G113000, GQ55_3G257300, GQ55_3G282700, GQ55_2G134800, GQ55_2G136600, GQ55_2G214700, GQ55_2G330800, GQ55_2G337900, GQ55_2G338200, GQ55_2G440000, GQ55_2G440200, GQ55_2G439900, GQ55_2G440300, GQ55_2G444300, GQ55_1G339400, GQ55_1G344200, GQ55_1G358800, GQ55_1G372500
Adenosine deaminase/editase, and Regulation of alternative mRNA splicing, via spliceosome: GQ55_7G147800, GQ55_7G336800, GQ55_5G427300, GQ55_2G259100, GQ55_2G362200
STAR protein, homodimerisation region, and PAN domain: GQ55_1G182100, GQ55_5G065500, GQ55_5G113900, GQ55_4G036600, GQ55_4G103400, GQ55_3G228000
Mixed, incl. Cullin family protein binding, and Cullin: GQ55_9G030700, GQ55_9G236300, GQ55_9G616200, GQ55_9G648900, GQ55_7G142500, GQ55_6G047500, GQ55_6G167800, GQ55_6G204500, GQ55_5G026700, GQ55_5G339600, GQ55_5G417500, GQ55_5G507500, GQ55_4G201300, GQ55_4G280300, GQ55_4G303700, GQ55_4G362100, GQ55_4G371500, GQ55_3G113000, GQ55_3G282700, GQ55_2G134800, GQ55_2G136600, GQ55_2G214700, GQ55_2G330800, GQ55_2G337900, GQ55_2G440000, GQ55_2G440200, GQ55_2G439900, GQ55_2G440300, GQ55_2G444300, GQ55_1G339400, GQ55_1G358800, GQ55_1G372500
Mixed, incl. rRNA (adenine-N6-)-methyltransferase activity, and snRNA modification: GQ55_9G120300, GQ55_6G130800, GQ55_6G274300, GQ55_1G015000, GQ55_1G368800
Mixed, incl. Putative zinc finger in N-recognin (UBR box), and Negative regulation of short-day photoperiodism, flowering: GQ55_9G035200, GQ55_9G057000, GQ55_5G140100, GQ55_4G129100, GQ55_2G031400
Mixed, incl. Cullin family protein binding, and Cullin: GQ55_9G030700, GQ55_9G616200, GQ55_7G142500, GQ55_6G047500, GQ55_6G167800, GQ55_6G204500, GQ55_5G026700, GQ55_5G339600, GQ55_5G417500, GQ55_4G201300, GQ55_4G280300, GQ55_4G303700, GQ55_4G371500, GQ55_3G113000, GQ55_3G282700, GQ55_2G134800, GQ55_2G136600, GQ55_2G214700, GQ55_2G330800, GQ55_2G337900, GQ55_2G440000, GQ55_2G440200, GQ55_2G439900, GQ55_2G440300, GQ55_2G444300, GQ55_1G358800, GQ55_1G372500
Mostly uncharacterized, incl. Putative lipid-transfer protein DIR1-like, and Head development: GQ55_9G018600, GQ55_9G074600, GQ55_9G073900, GQ55_9G095900, GQ55_9G096000, GQ55_9G164900, GQ55_9G411400, GQ55_9G443300, GQ55_9G562500, GQ55_9G571300, GQ55_9G572400, GQ55_7G257100, GQ55_6G223000, GQ55_5G041600, GQ55_5G054400, GQ55_5G055100, GQ55_5G063300, GQ55_5G451800, GQ55_5G488700, GQ55_5G517300, GQ55_5G530900, GQ55_4G132900, GQ55_4G133000, GQ55_4G210200, GQ55_3G059500, GQ55_3G205500, GQ55_3G266300, GQ55_3G418600, GQ55_3G454400, GQ55_3G482900, GQ55_2G051800, GQ55_2G071800, GQ55_2G096000, GQ55_2G096300, GQ55_2G095900, GQ55_2G096200, GQ55_2G273600, GQ55_2G297900, GQ55_2G346400, GQ55_2G430900, GQ55_2G463400, GQ55_1G005500, GQ55_1G151600, GQ55_1G230800, GQ55_1G251600
Mostly uncharacterized, incl. Putative lipid-transfer protein DIR1-like, and Head development: GQ55_9G018600, GQ55_9G074600, GQ55_9G073900, GQ55_9G095900, GQ55_9G096000, GQ55_9G443300, GQ55_9G571300, GQ55_9G572400, GQ55_7G257100, GQ55_6G223000, GQ55_5G054400, GQ55_5G055100, GQ55_5G451800, GQ55_5G488700, GQ55_5G517300, GQ55_5G530900, GQ55_4G132900, GQ55_4G133000, GQ55_3G205500, GQ55_3G266300, GQ55_3G418600, GQ55_3G454400, GQ55_2G051800, GQ55_2G071800, GQ55_2G096000, GQ55_2G096300, GQ55_2G095900, GQ55_2G096200, GQ55_2G273600, GQ55_2G297900, GQ55_2G346400, GQ55_2G430900, GQ55_2G463400, GQ55_1G005500, GQ55_1G151600, GQ55_1G230800, GQ55_1G251600
Mostly uncharacterized, incl. Putative lipid-transfer protein DIR1-like, and Peptidase family C78: GQ55_9G018600, GQ55_9G074600, GQ55_9G073900, GQ55_9G443300, GQ55_9G571300, GQ55_9G572400, GQ55_7G257100, GQ55_6G223000, GQ55_5G054400, GQ55_5G488700, GQ55_3G205500, GQ55_3G266300, GQ55_3G454400, GQ55_2G071800, GQ55_2G096000, GQ55_2G096200, GQ55_2G297900, GQ55_2G346400, GQ55_2G430900, GQ55_2G463400, GQ55_1G005500, GQ55_1G230800, GQ55_1G251600
Mostly uncharacterized, incl. Putative lipid-transfer protein DIR1-like, and Peptidase family C78: GQ55_9G018600, GQ55_9G074600, GQ55_9G571300, GQ55_9G572400, GQ55_7G257100, GQ55_6G223000, GQ55_5G488700, GQ55_3G266300, GQ55_2G071800, GQ55_2G096000, GQ55_2G096200, GQ55_2G297900, GQ55_2G346400, GQ55_2G430900, GQ55_1G005500, GQ55_1G251600
Mixed, incl. Putative lipid-transfer protein DIR1-like, and Transcription by RNA polymerase III: GQ55_9G018600, GQ55_9G074600, GQ55_9G571300, GQ55_9G572400, GQ55_7G257100, GQ55_2G071800, GQ55_2G096000, GQ55_2G096200, GQ55_2G297900, GQ55_2G430900
Mixed, incl. Non-specific lipid-transfer protein-like, and Translation elongation factor activity: GQ55_9G074600, GQ55_7G257100, GQ55_2G071800, GQ55_2G096200, GQ55_2G297900
Mixed, incl. Protein neddylation, and Cullin: GQ55_9G030700, GQ55_9G616200, GQ55_6G167800, GQ55_6G204500, GQ55_5G026700, GQ55_5G339600, GQ55_5G417500, GQ55_4G280300, GQ55_4G303700, GQ55_4G371500, GQ55_3G113000, GQ55_2G134800, GQ55_2G136600, GQ55_2G214700, GQ55_2G337900, GQ55_2G439900, GQ55_2G444300, GQ55_1G358800
Mixed, incl. Putative lipid-transfer protein DIR1-like, and Transcription by RNA polymerase III: GQ55_9G018600, GQ55_9G571300, GQ55_9G572400, GQ55_2G096000, GQ55_2G430900
Protein neddylation, and Cullin: GQ55_9G030700, GQ55_6G167800, GQ55_6G204500, GQ55_5G339600, GQ55_5G417500, GQ55_4G280300, GQ55_4G371500, GQ55_3G113000, GQ55_2G134800, GQ55_2G136600, GQ55_2G444300, GQ55_1G358800
Mixed, incl. Putative lipid-transfer protein DIR1-like, and Protein of unknown function DUF1685: GQ55_9G095900, GQ55_9G096000, GQ55_5G055100, GQ55_5G530900, GQ55_4G132900, GQ55_4G133000, GQ55_3G418600, GQ55_2G051800, GQ55_2G096300, GQ55_2G095900, GQ55_2G273600, GQ55_1G151600
Mixed, incl. Non-specific lipid-transfer protein-like, and Late embryogenesis abundant protein: GQ55_9G095900, GQ55_9G096000, GQ55_4G133000, GQ55_3G418600, GQ55_2G096300, GQ55_1G151600
Protein neddylation, and Zinc finger, RING-H2-type: GQ55_9G030700, GQ55_6G167800, GQ55_5G417500, GQ55_2G134800, GQ55_2G136600, GQ55_2G444300, GQ55_1G358800
Mixed, incl. Alginate lyase, and Regulation of secondary shoot formation: GQ55_9G079200, GQ55_9G079500, GQ55_9G094100, GQ55_9G162500, GQ55_9G208400, GQ55_9G208600, GQ55_9G446800, GQ55_9G533200, GQ55_9G548300, GQ55_8G039500, GQ55_8G039400, GQ55_8G214300, GQ55_7G091000, GQ55_7G174200, GQ55_7G272800, GQ55_7G314100, GQ55_6G033800, GQ55_6G081100, GQ55_6G097200, GQ55_5G052100, GQ55_5G222400, GQ55_3G036800, GQ55_3G038900, GQ55_3G039700, GQ55_3G039300, GQ55_3G039400, GQ55_3G043300, GQ55_3G162900, GQ55_3G452300, GQ55_2G008800, GQ55_2G280300, GQ55_2G431000, GQ55_2G435400, GQ55_2G435300, GQ55_1G017800, GQ55_1G428400
Mostly uncharacterized, incl. Alginate lyase, and Regulation of secondary shoot formation: GQ55_9G079200, GQ55_9G079500, GQ55_9G094100, GQ55_9G162500, GQ55_9G208600, GQ55_9G446800, GQ55_9G533200, GQ55_8G039500, GQ55_7G091000, GQ55_7G272800, GQ55_7G314100, GQ55_6G033800, GQ55_6G081100, GQ55_6G097200, GQ55_5G052100, GQ55_5G222400, GQ55_3G036800, GQ55_3G039400, GQ55_3G043300, GQ55_3G162900, GQ55_3G452300, GQ55_2G008800, GQ55_2G280300, GQ55_2G431000, GQ55_2G435400, GQ55_2G435300, GQ55_1G017800, GQ55_1G428400
Mixed, incl. Regulation of secondary shoot formation, and Arbuscular mycorrhizal association: GQ55_9G079200, GQ55_9G079500, GQ55_9G094100, GQ55_9G162500, GQ55_9G446800, GQ55_9G533200, GQ55_7G091000, GQ55_6G097200, GQ55_5G052100, GQ55_5G222400, GQ55_3G043300, GQ55_3G162900, GQ55_3G452300, GQ55_2G431000, GQ55_1G428400
Mixed, incl. Regulation of secondary shoot formation, and Arbuscular mycorrhizal association: GQ55_9G079200, GQ55_9G079500, GQ55_9G094100, GQ55_9G446800, GQ55_9G533200, GQ55_7G091000, GQ55_5G222400, GQ55_3G162900, GQ55_3G452300, GQ55_2G431000
